1769779.3 (emmamglass/ProbioticsAndWomensHealth): Transport
Organism: Microbulbifer aggregans
39 reactions.
The model file names no subsystems; reactions are grouped by the subsystem or pathway that their identifiers have in BiGG, VMH, KEGG or MetaCyc, so a group may be only a fragment of its pathway.

1. Nicotinamide Transport
   Nicotinamide [extracellular] <=> Nicotinamide [cytosol]

2. Vitamin B6 Transport (Plasma Membrane)
   Pyridoxol [extracellular] <=> Pyridoxol [cytosol]

3. Riboflavin reversible mitochondrial transport
   Riboflavin [extracellular] <=> Riboflavin [cytosol]

4. tryptophan uptake
   L-Tryptophan [extracellular] <=> L-Tryptophan [cytosol]

5. sulfate transport via sodium symport
   Sulfate [extracellular] + 2 Na+ [extracellular] <=> Sulfate [cytosol] + 2 Na+ [cytosol]

6. Folate Transport (Plasma Membrane)
   Folate [extracellular] <=> Folate [cytosol]

7. JM_Cre_733
   Oxaloacetate [extracellular] + H+ [extracellular] + Citrate [extracellular] <=> Oxaloacetate [cytosol] + H+ [cytosol] + Citrate [cytosol]

8. thiamine transport via ABC system (periplasm), EC 7.6.2.p
   Thiamin [extracellular] + H2O [extracellular] + ATP [cytosol] => ADP [cytosol] + Phosphate [cytosol] + H+ [cytosol] + Thiamin [cytosol]

9. Fructose-6-phosphate transport via phosphate antiport
   D-fructose-6-phosphate [extracellular] + 2 Phosphate [extracellular] <=> 2 Phosphate [cytosol] + D-fructose-6-phosphate [cytosol]

10. D-Fructose 6-phosphate transport via proton symport
   H+ [extracellular] + D-fructose-6-phosphate [extracellular] <=> H+ [cytosol] + D-fructose-6-phosphate [cytosol]

11. Light_rxn_2
   3 ADP [cytosol] + 3 Phosphate [extracellular] + 14 H+ [extracellular] <=> 3 H2O [cytosol] + 3 ATP [cytosol] + 11 H+ [cytosol]

12. Mg2+-Importing Atpase, EC 3.6.3.2, 7.2.2.m
   H2O [extracellular] + ATP [cytosol] + Mg [extracellular] => ADP [cytosol] + Phosphate [cytosol] + H+ [cytosol] + Mg [cytosol]

13. Light_rxn_1
   2 NADPH [cytosol] + O2 [cytosol] + 14 H+ [cytosol] => 2 H2O [extracellular] + 2 NADP [cytosol] + 12 H+ [extracellular]

14. calcium efflux  via ABC system, EC 3.6.3.-, 3.6.3.8, 7.2.2.h
   Ca2+ [extracellular] + H2O [extracellular] + ATP [cytosol] <=> Ca2+ [cytosol] + ADP [cytosol] + Phosphate [cytosol] + H+ [cytosol]

15. Chloride/Proton Antiport
   2 Cl- [extracellular] + H+ [extracellular] <=> H+ [cytosol] + 2 Cl- [cytosol]

16. L-asparagine transport via ABC system (periplasm), EC 3.6.3.21
   L-Asparagine [extracellular] + H2O [extracellular] + ATP [cytosol] => ADP [cytosol] + Phosphate [cytosol] + H+ [cytosol] + L-Asparagine [cytosol]

17. TRANS-RXN-227.cm
   Citrulline [extracellular] <=> Citrulline [cytosol]

18. adenosine transport via diffusion (extracellular to periplasm)
   Adenosine [extracellular] <=> Adenosine [cytosol]

19. Cotransport of L-methionine and H+
   2 L-Methionine [extracellular] + 2 H+ [extracellular] <=> 2 L-Methionine [cytosol] + 2 H+ [cytosol]

20. Cotransport of L-phenylalanine and H+
   2 L-Phenylalanine [extracellular] + 2 H+ [extracellular] <=> 2 L-Phenylalanine [cytosol] + 2 H+ [cytosol]

21. Nonpolar-Amino-Acid-Transporting Atpase, EC 3.6.3.22
   L-Valine [extracellular] + H2O [extracellular] + ATP [cytosol] => ADP [cytosol] + Phosphate [cytosol] + H+ [cytosol] + L-Valine [cytosol]

22. Pantothenate transport via diffusion (extracellular to periplasm)
   PAN [extracellular] <=> PAN [cytosol]

23. Abc-Type Manganese Permease Complex, EC 3.6.3.35, 3.A.1.15.-, 7.2.2.c
   Mn2+ [extracellular] + H2O [extracellular] + ATP [cytosol] <=> Mn2+ [cytosol] + ADP [cytosol] + Phosphate [cytosol] + H+ [cytosol]

24. Rxnbwi-115367.Ce
   Co2+ [extracellular] + H2O [extracellular] + ATP [cytosol] <=> ADP [cytosol] + Phosphate [cytosol] + H+ [cytosol] + Co2+ [cytosol]

25. ATP phosphohydrolase (polar-amino-acid-importing), EC 3.6.3.21
   H2O [extracellular] + ATP [cytosol] + L-Tyrosine [extracellular] => ADP [cytosol] + Phosphate [cytosol] + H+ [cytosol] + L-Tyrosine [cytosol]

26. Cotransport of L-leucine and H+
   2 H+ [extracellular] + 2 L-Leucine [extracellular] <=> 2 H+ [cytosol] + 2 L-Leucine [cytosol]

27. Biotin ABC transporter
   BIOT [extracellular] + H2O [extracellular] + ATP [cytosol] => ADP [cytosol] + Phosphate [cytosol] + H+ [cytosol] + BIOT [cytosol]

28. Cotransport of L-histidine and H+
   2 H+ [extracellular] + 2 L-Histidine [extracellular] <=> 2 H+ [cytosol] + 2 L-Histidine [cytosol]

29. L-lysine transport via diffusion (extracellular to periplasm)
   L-Lysine [extracellular] <=> L-Lysine [cytosol]

30. glucose transport via diffusion (extracellular to periplasm)
   D-Glucose [extracellular] <=> D-Glucose [cytosol]

31. Cotransport of L-alanine and H+
   2 L-Alanine [extracellular] + 2 H+ [extracellular] <=> 2 L-Alanine [cytosol] + 2 H+ [cytosol]

32. Aspartate:Na+ symporter
   L-Aspartate [extracellular] + Na+ [extracellular] <=> L-Aspartate [cytosol] + Na+ [cytosol]

33. L-Isoleucine Transport In Via Sodium Symport
   L-Isoleucine [extracellular] + Na+ [extracellular] <=> L-Isoleucine [cytosol] + Na+ [cytosol]

34. sodium independent glutamine/arginine exchange
   L-Arginine [extracellular] + L-Glutamine [extracellular] <=> L-Arginine [cytosol] + L-Glutamine [cytosol]

35. L-threonine  via sodium symport (periplasm)
   L-Threonine [extracellular] + Na+ [extracellular] <=> L-Threonine [cytosol] + Na+ [cytosol]

36. Cotransport of L-cysteine and H+
   2 H+ [extracellular] + 2 L-Cysteine [extracellular] <=> 2 H+ [cytosol] + 2 L-Cysteine [cytosol]

37. Cotransport of L-glycine and H+
   2 Glycine [extracellular] + 2 H+ [extracellular] <=> 2 Glycine [cytosol] + 2 H+ [cytosol]

38. Cotransport of L-serine and H+
   2 L-Serine [extracellular] + 2 H+ [extracellular] <=> 2 L-Serine [cytosol] + 2 H+ [cytosol]

39. -
   L-Glutamate [extracellular] + L-Proline [extracellular] <=> L-Glutamate [cytosol] + L-Proline [cytosol]